A KEGG organism pathway
Organism: Oceanisphaera profunda (Prokaryotes > Bacteria > other Gammaproteobacteria > Oceanisphaera)
The steps and any description are KEGG's general ones. This genome's genes are matched to them by orthology.

Reactions
- L-Glutamate => L-Glutamyl 5-phosphate. ATP + L-Glutamate <=> ADP + L-Glutamyl 5-phosphate (R00239, EC 2.7.2.11). Catalysed by glutamate 5-kinase: CBP31_12010.
- L-Glutamyl 5-phosphate => L-Glutamate 5-semialdehyde. L-Glutamate 5-semialdehyde + Orthophosphate + NADP+ <=> L-Glutamyl 5-phosphate + NADPH + H+ (R03313, EC 1.2.1.41). Catalysed by glutamate-5-semialdehyde dehydrogenase: CBP31_12015.

This pathway is Carbapenem biosynthesis - Oceanisphaera profunda.
KEGG pathway opf00332
Class: Metabolism > Biosynthesis of other secondary metabolites
